A KEGG organism pathway
Organism: Cyanistes caeruleus (blue tit) (Eukaryotes > Animals > Birds > Passeriformes)
Genes are placed on KEGG's reference pathway by orthology. The organism may not use every step.

[Interactions and regulation (reference wiring, genes placed by orthology)]
- CD80/CD86 activates CD28 by binding.
- TNFSF13B activates TNFRSF13B, TNFRSF17 and TNFRSF13C by binding.
- MADCAM1 binds ITGA4.
- CXCL12 binds CXCR4.
- 111945990 [IGH]/111943573 [IGH] binds PIGR/FCAMR/111939779 [PIGR].
- CD40LG activates CD40 by binding.
- ICOSLG activates ICOS by binding.
- IL15 binds IL15RA.

[Genes]
- CD80 (111941643): T-lymphocyte activation antigen CD80 [K05412]
- CD86 (111938550): T-lymphocyte activation antigen CD86 isoform X1 [K05413]
- 111945158: uncharacterized protein LOC111945158 [K06752]
- 111942160: class II histocompatibility antigen, B-L beta chain-like [K06752]
- 111922454: class II histocompatibility antigen, B-L beta chain-like [K06752]
- CD28 (111932435): T-cell-specific surface glycoprotein CD28 isoform X1 [K06470]
- IL6 (111924309): interleukin-6 [K05405]
- IL10 (111939675): interleukin-10 [K05443]
- TGFB1 (111942551): transforming growth factor beta-1-like [K13375]
- TNFSF13B (111945510): tumor necrosis factor ligand superfamily member 13B isoform X1 [K05476]
- TNFRSF13B (111936132): tumor necrosis factor receptor superfamily member 13B [K05150]
- TNFRSF17 (111935965): tumor necrosis factor receptor superfamily member 17 [K05153]
- TNFRSF13C (111934422): uncharacterized protein LOC111934422 isoform X1 [K05151]
- 111945990: Ig heavy chain Mem5-like [K06856]
- 111943573: LOW QUALITY PROTEIN: uncharacterized protein LOC111943573 [K06856]
- AICDA (111925850): single-stranded DNA cytosine deaminase [K10989; EC 3.5.4.38]
- CD40 (111945133): tumor necrosis factor receptor superfamily member 5-like [K03160]
- CD40LG (111928529): CD40 ligand [K03161]
- ICOS (111932438): inducible T-cell costimulator-like [K06713]
- ICOSLG (111927227): ICOS ligand [K06710]
- CCR9 (111923565): C-C chemokine receptor type 9 [K04184]
- ITGA4 (111932032): integrin alpha-4 [K06483]
- CXCL12 (111931155): stromal cell-derived factor 1 [K10031]
- CXCR4 (111931764): C-X-C chemokine receptor type 4 [K04189]
- CCL28 (111941351): C-C motif chemokine 28 [K05513]
- MADCAM1 (111942106): mucosal addressin cell adhesion molecule 1 isoform X1 [K06779]
- MAP3K14 (111940095): mitogen-activated protein kinase kinase kinase 14 isoform X1 [K04466; EC 2.7.11.25]
- IL15 (111928898): interleukin-15 isoform X1 [K05433]
- IL15RA (111923220): interleukin-15 receptor subunit alpha [K05074]
- PIGR (111939641): polymeric immunoglobulin receptor [K13073]
- 111939779: polymeric immunoglobulin receptor-like [K13073]
- FCAMR (111939674): high affinity immunoglobulin alpha and immunoglobulin mu Fc receptor [K13073]

This pathway is Intestinal immune network for IgA production - Cyanistes caeruleus (blue tit).
KEGG pathway ccae04672
Class: Organismal Systems > Immune system
